A KEGG organism pathway
Organism: Moraxella catarrhalis 25239 (Prokaryotes > Bacteria > other Gammaproteobacteria > Moraxella)
Derived from the reference map by orthology, which does not show that the pathway is active here.

Genes:
xseA (MC25239_00934): Exodeoxyribonuclease 7 large subunit [K03601; EC 3.1.11.6]
MC25239_01125: hypothetical protein [K03602; EC 3.1.11.6]
recJ (MC25239_00376): Single-stranded-DNA-specific exonuclease recJ [K07462; EC 3.1.-.-]
ssb (MC25239_00199): Helix-destabilizing protein [K03111]
dnaE (MC25239_01150): DNA polymerase III subunit alpha [K02337; EC 2.7.7.7]
dnaN (MC25239_00044): DNA polymerase III subunit beta [K02338; EC 2.7.7.7]
dnaX (MC25239_01006): DNA polymerase III subunit tau [K02343; EC 2.7.7.7]
MC25239_01261: DNA polymerase III subunit delta [K02340; EC 2.7.7.7]
holB (MC25239_00830): DNA polymerase III subunit delta' [K02341; EC 2.7.7.7]
dnaQ (MC25239_00883): DNA polymerase III subunit epsilon [K14159; EC 3.1.26.4, 2.7.7.7]
ligA (MC25239_01632): DNA ligase [K01972; EC 6.5.1.2]

This pathway is Mismatch repair - Moraxella catarrhalis 25239.
KEGG pathway mcat03430
Class: Genetic Information Processing > Replication and repair
